D-ribose degradation in Streptomonospora litoralis

Class: Carbohydrate metabolism. Proteins placed by automatic annotation (unreviewed entries).

Sub-pathway: D-ribose 5-phosphate from beta-D-ribopyranose
Step 2 of 2: ribokinase (EC 2.7.1.15). Genes: rbsK (EKD16_02435, A0A4P6PW50)
  D-ribose + ATP = D-ribose 5-phosphate + ADP + H(+) [RHEA:13697]
